EMBL GEMs Glaciibacter superstes DSM 21135: Pentose phosphate pathway
Organism: Glaciibacter superstes DSM 21135
13 reactions and 20 genes.
The model file names no subsystems; reactions are grouped by the subsystem or pathway that their identifiers have in BiGG, VMH, KEGG or MetaCyc, so a group may be only a fragment of its pathway.

1. Beta-D-Glucose-6-phosphate NADP+ 1-oxoreductase, EC 1.1.1.49
   NADP+ + Beta D glucose 6 phosphate → 6-phospho-D-glucono-1,5-lactone + H+ + NADPH  (cytosol)
   Genes: WP_022886554.1

2. Glucose 6-phosphate dehydrogenase, EC 1.1.1.49
   D-Glucose 6-phosphate + NADP+ ⇌ 6-phospho-D-glucono-1,5-lactone + H+ + NADPH  (cytosol)
   Genes: WP_022885084.1 or WP_022886554.1

3. 6-phosphogluconolactonase, EC 3.1.1.31
   6-phospho-D-glucono-1,5-lactone + H2O → 6-Phospho-D-gluconate + H+  (cytosol)
   Genes: WP_022885086.1

4. 6-phosphogluconate dehydratase, EC 4.2.1.12
   6-Phospho-D-gluconate → 2-Dehydro-3-deoxy-D-gluconate 6-phosphate + H2O  (cytosol)
   Genes: WP_022885495.1

5. 2-dehydro-3-deoxy-phosphogluconate aldolase, EC 4.1.2.55
   2-Dehydro-3-deoxy-D-gluconate 6-phosphate → Glyceraldehyde 3-phosphate + Pyruvate  (cytosol)
   Genes: WP_022885571.1 or WP_051147426.1

6. Transaldolase, EC 2.2.1.2
   Glyceraldehyde 3-phosphate + Sedoheptulose 7-phosphate ⇌ D-Erythrose 4-phosphate + D-Fructose 6-phosphate  (cytosol)
   Genes: WP_022885082.1

7. Sedoheptulose 1,7-bisphosphate D-glyceraldehyde-3-phosphate-lyase, EC 4.1.2.13
   Sedoheptulose 1,7-bisphosphate ⇌ Dihydroxyacetone phosphate + D-Erythrose 4-phosphate  (cytosol)
   Genes: WP_022886171.1 or WP_022887412.1

8. Transketolase, EC 2.2.1.1
   D-Erythrose 4-phosphate + D-Xylulose 5-phosphate ⇌ D-Fructose 6-phosphate + Glyceraldehyde 3-phosphate  (cytosol)
   Genes: WP_022885081.1 or (WP_022884704.1 and WP_026851387.1) or (WP_022886793.1 and WP_022886794.1)

9. Transketolase, EC 2.2.1.1
   Alpha-D-Ribose 5-phosphate + D-Xylulose 5-phosphate ⇌ Glyceraldehyde 3-phosphate + Sedoheptulose 7-phosphate  (cytosol)
   Genes: WP_022885081.1 or (WP_022884704.1 and WP_026851387.1) or (WP_022886793.1 and WP_022886794.1)

10. Phosphofructokinase (s7p), EC 2.7.1.11
   ATP + Sedoheptulose 7-phosphate → ADP + H+ + Sedoheptulose 1,7-bisphosphate  (cytosol)
   Genes: WP_022885824.1

11. Phosphogluconate dehydrogenase, EC 1.1.1.44
   6-Phospho-D-gluconate + NADP+ → CO2 + NADPH + D-Ribulose 5-phosphate  (cytosol)
   Genes: WP_022885420.1 or WP_022886630.1

12. Ribulose 5-phosphate 3-epimerase, EC 5.1.3.1
   D-Ribulose 5-phosphate ⇌ D-Xylulose 5-phosphate  (cytosol)
   Genes: WP_022885124.1

13. Ribose-5-phosphate isomerase, EC 5.3.1.6
   Alpha-D-Ribose 5-phosphate ⇌ D-Ribulose 5-phosphate  (cytosol)
   Genes: WP_022885271.1 or WP_022886595.1